Sulfur relay system - Pseudooceanicola spongiae
KEGG pathway pshq04122
Organism: Pseudooceanicola spongiae (Prokaryotes > Bacteria > Alphaproteobacteria > Pseudooceanicola)
Projected from a reference pathway through KEGG orthologs, so not all of it need apply to this organism.
Class: Genetic Information Processing > Folding, sorting and degradation

## Interactions and regulation (reference wiring, genes placed by orthology)
- Key: -> activation, -| inhibition, => induced expression, =| repressed expression, --- binding, -+- dissociation, ..> indirect effect, -/- lost interaction, ... state change.
- F3W81_04625 [iscS] -> sseA/F3W81_18960 [TST]
- F3W81_04625 [iscS] -> F3W81_04140 [tusA]
- moaD -> F3W81_19945 [MOCS2B]

## Genes
- F3W81_04625: aminotransferase class V-fold PLP-dependent enzyme [K04487; EC 2.8.1.7]
- sseA (F3W81_13630): 3-mercaptopyruvate sulfurtransferase [K01011; EC 2.8.1.1, 2.8.1.2]
- F3W81_18960: sulfurtransferase [K01011; EC 2.8.1.1, 2.8.1.2]
- F3W81_04140: hypothetical protein [K04085; EC 2.8.1.-]
- mnmA (F3W81_05190): tRNA 2-thiouridine(34) synthase MnmA [K00566; EC 2.8.1.13]
- F3W81_19945: molybdenum cofactor biosynthesis protein MoaE [K03635; EC 2.8.1.12]
- moaA (F3W81_07425): GTP 3',8-cyclase MoaA [K03639; EC 4.1.99.22]
- moaD (F3W81_19940): molybdopterin converting factor subunit 1 [K03636]
- moaC (F3W81_02915): cyclic pyranopterin monophosphate synthase MoaC [K03637; EC 4.6.1.17]
- moaB (F3W81_20015): molybdenum cofactor biosynthesis protein B [K03638; EC 2.7.7.75]
